Protoporphyrin-IX biosynthesis in Siphonobacter aquaeclarae

Class: Porphyrin-containing compound metabolism. Proteins placed by automatic annotation (unreviewed entries).

Sub-pathway: 5-aminolevulinate from L-glutamyl-tRNA(Glu)
Step 1 of 2: glutamyl-tRNA reductase (EC 1.2.1.70). Genes: hemA (SAMN04488090_4036, A0A1G9VAM7)
  (S)-4-amino-5-oxopentanoate + tRNA(Glu) + NADP(+) = L-glutamyl-tRNA(Glu) + NADPH + H(+) [RHEA:12344]
Step 2 of 2: glutamate-1-semialdehyde 2,1-aminomutase (EC 5.4.3.8). Genes: hemL (SAMN04488090_3542, A0A1G9TFJ4)
  (S)-4-amino-5-oxopentanoate = 5-aminolevulinate [RHEA:14265]

Sub-pathway: coproporphyrinogen-III from 5-aminolevulinate
Step 1 of 4: porphobilinogen synthase (EC 4.2.1.24). Genes: SAMN04488090_2370 (A0A1G9PZ55)
  2 5-aminolevulinate = porphobilinogen + 2 H2O + H(+) [RHEA:24064]
Step 4 of 4: uroporphyrinogen decarboxylase (EC 4.1.1.37). Genes: hemE (SAMN04488090_3700, A0A1G9U6W6)
  uroporphyrinogen III + 4 H(+) = coproporphyrinogen III + 4 CO2 [RHEA:19865]

Sub-pathway: protoporphyrinogen-IX from coproporphyrinogen-III (AdoMet route)
Step 1 of 1: coproporphyrinogen dehydrogenase (EC 1.3.98.3). Genes: SAMN04488090_2693 (A0A1G9R1Y3)
  coproporphyrinogen III + 2 S-adenosyl-L-methionine = protoporphyrinogen IX + 2 5'-deoxyadenosine + 2 L-methionine + 2 CO2 [RHEA:15425]

Sub-pathway: protoporphyrin-IX from protoporphyrinogen-IX
Step 1 of 1. Genes: SAMN04488090_2692 (A0A1G9R1L3)
  protoporphyrinogen IX + 3 A = protoporphyrin IX + 3 AH2 [RHEA:62000]
